Amino sugar and nucleotide sugar metabolism - Halorussus limi
KEGG pathway halx00520
Organism: Halorussus limi (Prokaryotes > Archaea > Methanobacteriota > Halorussus)
The steps and any description are KEGG's general ones. This genome's genes are matched to them by orthology.
Class: Metabolism > Glycan biosynthesis and metabolism

[UDP-GlcNAc biosynthesis, prokaryotes, Fru-6P => UDP-GlcNAc (module M00909, complete in this genome)]
1. D-Fructose 6-phosphate => D-Glucosamine 6-phosphate. L-Glutamine + D-Fructose 6-phosphate <=> L-Glutamate + D-Glucosamine 6-phosphate (R00768, EC 2.6.1.16). Catalysed by glutamine---fructose-6-phosphate transaminase (isomerizing): glmS (M0R89_04095), glmS (M0R89_17850), glmS (M0R89_21470).
2. D-Glucosamine 6-phosphate <=> alpha-D-Glucosamine 1-phosphate. alpha-D-Glucosamine 1-phosphate <=> D-Glucosamine 6-phosphate (R02060, EC 5.4.2.10). Catalysed by phosphoglucosamine mutase: glmM (M0R89_17740), glmM (M0R89_21605).
3. alpha-D-Glucosamine 1-phosphate => N-Acetyl-alpha-D-glucosamine 1-phosphate. Acetyl-CoA + alpha-D-Glucosamine 1-phosphate <=> CoA + N-Acetyl-alpha-D-glucosamine 1-phosphate (R05332, EC 2.3.1.157). Catalysed by UDP-N-acetylglucosamine diphosphorylase / glucose-1-phosphate thymidylyltransferase / UDP-N-acetylgalactosamine diphosphorylase / glucosamine-1-phosphate N-acetyltransferase / galactosamine-1-phosphate N-acetyltransferase: M0R89_14165, M0R89_17845, M0R89_21585.
4. N-Acetyl-alpha-D-glucosamine 1-phosphate => UDP-N-acetyl-alpha-D-glucosamine. UTP + N-Acetyl-alpha-D-glucosamine 1-phosphate <=> Diphosphate + UDP-N-acetyl-alpha-D-glucosamine (R00416, EC 2.7.7.23). Catalysed by UDP-N-acetylglucosamine diphosphorylase / glucose-1-phosphate thymidylyltransferase / UDP-N-acetylgalactosamine diphosphorylase / glucosamine-1-phosphate N-acetyltransferase / galactosamine-1-phosphate N-acetyltransferase: M0R89_14165, M0R89_17845, M0R89_21585.

[UDP-GalNAc biosynthesis, Fru-6P => UDP-GalNAc (module M01002, partly present)]
1. D-Fructose 6-phosphate => D-Glucosamine 6-phosphate. Reaction R00768 (glmS), as in step 1 of module M00909.
2. D-Glucosamine 6-phosphate <=> D-Galactosamine 6-phosphate. Reaction R12220. No gene is listed for this step.
3. D-Galactosamine 6-phosphate <=> alpha-D-Galactosamine 1-phosphate. Reaction R12221. No gene is listed for this step.
4. alpha-D-Galactosamine 1-phosphate => N-Acetyl-alpha-D-galactosamine 1-phosphate. Acetyl-CoA + alpha-D-Galactosamine 1-phosphate <=> CoA + N-Acetyl-alpha-D-galactosamine 1-phosphate (R12242, EC 2.3.1.276). Catalysed by UDP-N-acetylglucosamine diphosphorylase / glucose-1-phosphate thymidylyltransferase / UDP-N-acetylgalactosamine diphosphorylase / glucosamine-1-phosphate N-acetyltransferase / galactosamine-1-phosphate N-acetyltransferase: M0R89_14165, M0R89_17845, M0R89_21585.
5. N-Acetyl-alpha-D-galactosamine 1-phosphate <=> UDP-N-acetyl-D-galactosamine. UTP + N-Acetyl-alpha-D-galactosamine 1-phosphate <=> Diphosphate + UDP-N-acetyl-D-galactosamine (R10183, EC 2.7.7.83). Catalysed by UDP-N-acetylglucosamine diphosphorylase / glucose-1-phosphate thymidylyltransferase / UDP-N-acetylgalactosamine diphosphorylase / glucosamine-1-phosphate N-acetyltransferase / galactosamine-1-phosphate N-acetyltransferase: M0R89_14165, M0R89_17845, M0R89_21585.

[UDP-Glc biosynthesis, Glc => UDP-Glc (module M00549, partly present)]
1. alpha-D-Glucose => alpha-D-Glucose 6-phosphate. ATP + alpha-D-Glucose <=> ADP + alpha-D-Glucose 6-phosphate (R01786, EC 2.7.1.2). Catalysed by glucokinase: M0R89_09305.
2. alpha-D-Glucose 6-phosphate <=> D-Glucose 1-phosphate. D-Glucose 1-phosphate <=> alpha-D-Glucose 6-phosphate (R00959, EC 5.4.2.2). Catalysed by phosphomannomutase / phosphoglucomutase: glmM (M0R89_07625).
3. D-Glucose 1-phosphate <=> UDP-glucose. Reaction R00289. No gene is listed for this step.

[GDP-Man biosynthesis, Man => GDP-Man (module M01015, partly present)]
1. D-Mannose => D-Mannose 6-phosphate. Reaction R01326. No gene is listed for this step.
2. D-Mannose 6-phosphate <=> D-Mannose 1-phosphate (R01818, EC 5.4.2.8). Catalysed by phosphomannomutase / phosphoglucomutase: glmM.
3. D-Mannose 1-phosphate <=> GDP-mannose. GTP + D-Mannose 1-phosphate <=> Diphosphate + GDP-mannose (R00885, EC 2.7.7.13). Catalysed by mannose-1-phosphate guanylyltransferase: M0R89_07260.

[Further reactions]
1,6-Anhydro-N-acetyl-beta-muramate => N-Acetylmuramic acid 6-phosphate. ATP + 1,6-Anhydro-N-acetyl-beta-muramate + H2O <=> ADP + N-Acetylmuramic acid 6-phosphate (R12755, EC 2.7.1.170). Catalysed by anhydro-N-acetylmuramic acid kinase: M0R89_20305.
UDP-glucose => UDP-glucuronate. UDP-glucose + H2O + 2 NAD+ <=> UDP-glucuronate + 2 NADH + 2 H+ (R00286, EC 1.1.1.22). Catalysed by UDPglucose 6-dehydrogenase: M0R89_17610.
UDP-glucose <=> UDP-alpha-D-galactose (R00291, EC 5.1.3.2). Catalysed by UDP-glucose 4-epimerase: M0R89_13865, M0R89_17805, M0R89_19460.
UDP-N-acetyl-alpha-D-glucosamine <=> UDP-N-acetyl-D-mannosamine (R00420, EC 5.1.3.14). Catalysed by UDP-N-acetylglucosamine 2-epimerase (non-hydrolysing): wecB (M0R89_17775), wecB (M0R89_20545).
Chitin => N-Acetyl-D-glucosamine. Chitin + H2O <=> N-Acetyl-D-glucosamine + Chitin (R01206, EC 3.2.1.14). Catalysed by chitinase: M0R89_20260, M0R89_20265.
Chitin => Chitobiose. Chitin + H2O <=> Chitobiose + Chitin (R02334, EC 3.2.1.14). Catalysed by chitinase: M0R89_20260, M0R89_20265.
Chitobiose => N-Acetyl-D-glucosamine. Chitobiose + H2O <=> 2 N-Acetyl-D-glucosamine (R00022, EC 3.2.1.52). Catalysed by beta-N-acetylhexosaminidase: nagZ (M0R89_20275).
alpha-D-Glucose 6-phosphate <=> beta-D-Fructose 6-phosphate (R02740, EC 5.3.1.9). Catalysed by glucose-6-phosphate isomerase: M0R89_04190.
alpha-D-Glucose 6-phosphate <=> D-Fructose 6-phosphate (R13199, EC 5.3.1.9). Catalysed by glucose-6-phosphate isomerase: M0R89_04190.
D-Glucose 1-phosphate => dTDP-glucose. dTTP + D-Glucose 1-phosphate <=> Diphosphate + dTDP-glucose (R02328, EC 2.7.7.24). Catalysed by glucose-1-phosphate thymidylyltransferase: M0R89_03855, M0R89_04105, M0R89_10795, M0R89_19300; UDP-N-acetylglucosamine diphosphorylase / glucose-1-phosphate thymidylyltransferase / UDP-N-acetylgalactosamine diphosphorylase / glucosamine-1-phosphate N-acetyltransferase / galactosamine-1-phosphate N-acetyltransferase: M0R89_14165, M0R89_17845, M0R89_21585.
GDP-mannose <=> GDP-L-galactose (R00889, EC 5.1.3.18). Catalysed by GDP-D-mannose 3', 5'-epimerase: M0R89_04050.
GDP-mannose <=> GDP-L-gulose (R07672, EC 5.1.3.18). Catalysed by GDP-D-mannose 3', 5'-epimerase: M0R89_04050.
D-Fructose => D-Fructose 6-phosphate. ATP + D-Fructose <=> ADP + D-Fructose 6-phosphate (R00760, EC 2.7.1.4). Catalysed by fructokinase: M0R89_14335.

[Modules complete in this genome]
UDP-GlcNAc biosynthesis, prokaryotes, Fru-6P => UDP-GlcNAc (M00909)
